Pathway: Pyruvate metabolism - Pseudomonas phenolilytica
KEGG pathway pphn00620
Organism: Pseudomonas phenolilytica (Prokaryotes > Bacteria > other Gammaproteobacteria > Pseudomonas)
The steps and any description are KEGG's general ones. This genome's genes are matched to them by orthology.
Class: Metabolism > Carbohydrate metabolism

Pyruvate oxidation, pyruvate => acetyl-CoA (module M00307, complete in this genome):
1. Pyruvate + Thiamin diphosphate => 2-(alpha-Hydroxyethyl)thiamine diphosphate. Pyruvate + Thiamin diphosphate <=> 2-(alpha-Hydroxyethyl)thiamine diphosphate + CO2 (R00014, EC 1.2.4.1). Catalysed by pyruvate dehydrogenase E1 component: aceE (HU825_03245).
2. 2-(alpha-Hydroxyethyl)thiamine diphosphate + Enzyme N6-(lipoyl)lysine <=> [Dihydrolipoyllysine-residue acetyltransferase] S-acetyldihydrolipoyllysine + Thiamin diphosphate (R03270, EC 1.2.4.1). Catalysed by pyruvate dehydrogenase E1 component: aceE.
3. [Dihydrolipoyllysine-residue acetyltransferase] S-acetyldihydrolipoyllysine <=> Acetyl-CoA + Enzyme N6-(dihydrolipoyl)lysine. Acetyl-CoA + Enzyme N6-(dihydrolipoyl)lysine <=> CoA + [Dihydrolipoyllysine-residue acetyltransferase] S-acetyldihydrolipoyllysine (R02569, EC 2.3.1.12). Catalysed by pyruvate dehydrogenase E2 component (dihydrolipoyllysine-residue acetyltransferase): aceF (HU825_03250).
  Alternative to steps 1-3: Pyruvate => Acetyl-CoA. Pyruvate + CoA + NAD+ <=> Acetyl-CoA + CO2 + NADH + H+ (R00209, EC 1.2.1.104). Catalysed by pyruvate dehydrogenase E1 component: aceE; dihydrolipoyl dehydrogenase: lpdA (HU825_13540); pyruvate dehydrogenase E2 component (dihydrolipoyllysine-residue acetyltransferase): aceF.
4. Enzyme N6-(dihydrolipoyl)lysine <=> Enzyme N6-(lipoyl)lysine. Enzyme N6-(dihydrolipoyl)lysine + NAD+ <=> Enzyme N6-(lipoyl)lysine + NADH + H+ (R07618, EC 1.8.1.4). Catalysed by dihydrolipoyl dehydrogenase: lpdA.

Phosphate acetyltransferase-acetate kinase pathway, acetyl-CoA => acetate (module M00579, complete in this genome):
1. Acetyl-CoA <=> Acetyl phosphate. Acetyl-CoA + Orthophosphate <=> CoA + Acetyl phosphate (R00230, EC 2.3.1.8). Catalysed by phosphate acetyltransferase: pta (HU825_09630).
2. Acetyl phosphate <=> Acetate. ATP + Acetate <=> ADP + Acetyl phosphate (R00315, EC 2.7.2.1). Catalysed by acetate kinase: HU825_09635.

C4-dicarboxylic acid cycle, NADP - malic enzyme type (module M00172, partly present):
1. Phosphoenolpyruvate => Oxaloacetate. Orthophosphate + Oxaloacetate <=> H2O + Phosphoenolpyruvate + CO2 (R00345, EC 4.1.1.31). Catalysed by phosphoenolpyruvate carboxylase: ppc (HU825_17255).
2. Oxaloacetate <=> (S)-Malate. Reaction R00343. No gene is listed for this step.
3. (S)-Malate <=> Pyruvate + CO2. (S)-Malate + NADP+ <=> Pyruvate + CO2 + NADPH + H+ (R00216, EC 1.1.1.40). Catalysed by malate dehydrogenase (oxaloacetate-decarboxylating)(NADP+): HU825_07335.
4. Pyruvate <=> Phosphoenolpyruvate. Reaction R00206. No gene is listed for this step.

Further reactions:
  Pyruvate <=> Phosphoenolpyruvate. ATP + Pyruvate + H2O <=> AMP + Phosphoenolpyruvate + Orthophosphate (R00199, EC 2.7.9.2). Catalysed by pyruvate, water dikinase: ppsA (HU825_16325).
  Phosphoenolpyruvate => Pyruvate. ATP + Pyruvate <=> ADP + Phosphoenolpyruvate (R00200, EC 2.7.1.40). Catalysed by pyruvate kinase: pyk (HU825_00810), pyk (HU825_09745).
  Acetate <=> Acetyl adenylate. ATP + Acetate <=> Diphosphate + Acetyl adenylate (R00316, EC 6.2.1.1). Catalysed by acetyl-CoA synthetase: acs (HU825_16660).
  Acetyl adenylate <=> Acetyl-CoA. Acetyl adenylate + CoA <=> AMP + Acetyl-CoA (R00236, EC 6.2.1.1). Catalysed by acetyl-CoA synthetase: acs.
  Acetyl-CoA => Acetoacetyl-CoA. 2 Acetyl-CoA <=> CoA + Acetoacetyl-CoA (R00238, EC 2.3.1.9). Catalysed by acetyl-CoA C-acetyltransferase: HU825_12935, HU825_14450, HU825_14470, HU825_14780, HU825_01195.
  Acetyl-CoA => (S)-Malate. (S)-Malate + CoA <=> Acetyl-CoA + H2O + Glyoxylate (R00472, EC 2.3.3.9). Catalysed by malate synthase: HU825_03020, HU825_03405.
  Pyruvate => Oxaloacetate. ATP + Pyruvate + HCO3- <=> ADP + Orthophosphate + Oxaloacetate (R00344, EC 6.4.1.1). Catalysed by pyruvate carboxylase subunit A: HU825_06125; pyruvate carboxylase subunit B: oadA (HU825_06130).
  Oxaloacetate => Pyruvate. Oxaloacetate <=> Pyruvate + CO2 (R00217, EC 4.1.1.112). Catalysed by oxaloacetate decarboxylase: HU825_02585.
  Acetate <=> Acetyl-CoA. Succinyl-CoA + Acetate <=> Acetyl-CoA + Succinate (R10343, EC 2.8.3.18). Catalysed by succinyl-CoA:acetate CoA-transferase: HU825_02610.
  Acetyl-CoA => Malonyl-CoA. ATP + Acetyl-CoA + HCO3- <=> ADP + Orthophosphate + Malonyl-CoA (R00742, EC 6.4.1.2). Catalysed by acetyl-CoA carboxylase, biotin carboxylase subunit: accC (HU825_01440); acetyl-CoA carboxylase carboxyl transferase subunit alpha: HU825_12525; acetyl-CoA carboxylase carboxyl transferase subunit beta: HU825_13355; acetyl-CoA carboxylase biotin carboxyl carrier protein: HU825_01435.
  Acetyl-CoA => alpha-Isopropylmalate. alpha-Isopropylmalate + CoA <=> Acetyl-CoA + 3-Methyl-2-oxobutanoic acid + H2O (R01213, EC 2.3.3.13). Catalysed by 2-isopropylmalate synthase: leuA (HU825_11310), HU825_01275.
  (R)-Lactate => Pyruvate. (R)-Lactate + Acceptor <=> Pyruvate + Reduced acceptor (R00297, EC 1.1.99.6). Catalysed by D-lactate dehydrogenase: HU825_01760.
  Oxaloacetate <=> Phosphoenolpyruvate. ATP + Oxaloacetate <=> ADP + Phosphoenolpyruvate + CO2 (R00341, EC 4.1.1.49). Catalysed by phosphoenolpyruvate carboxykinase (ATP): HU825_03740.
  Phosphoenolpyruvate => Pyruvate. Nucleoside triphosphate + Pyruvate <=> NDP + Phosphoenolpyruvate (R02320, EC 2.7.1.40). Catalysed by pyruvate kinase: pyk.
  (S)-Malate <=> Fumarate. (S)-Malate <=> Fumarate + H2O (R01082, EC 4.2.1.2). Catalysed by fumarate hydratase, class I: HU825_09730; fumarate hydratase, class II: HU825_16790.
  (S)-Malate <=> Oxaloacetate. (S)-Malate + FAD <=> Oxaloacetate + FADH2 (R01257, EC 1.1.5.4). Catalysed by malate dehydrogenase (quinone): mqo (HU825_09530).
  (S)-Lactate => Pyruvate. (S)-Lactate + 2 Ferricytochrome c <=> Pyruvate + 2 Ferrocytochrome c + 2 H+ (R00196, EC 1.1.2.3). Catalysed by L-lactate dehydrogenase (cytochrome): HU825_17025.
  Ethanol <=> Acetaldehyde. Ethanol + NADP+ <=> Acetaldehyde + NADPH + H+ (R00746, EC 1.1.1.2). Catalysed by alcohol dehydrogenase (NADP+): HU825_11305.
  Acetaldehyde <=> Acetyl-CoA. Acetaldehyde + CoA + NAD+ <=> Acetyl-CoA + NADH + H+ (R00228, EC 1.2.1.10). Catalysed by acetaldehyde/propanal dehydrogenase: HU825_14760, HU825_04965.
  Acetaldehyde <=> Acetate. Acetaldehyde + NADP+ + H2O <=> Acetate + NADPH + H+ (R00711, EC 1.2.1.-). Catalysed by aldehyde dehydrogenase: HU825_12275, HU825_14960, HU825_02425.
  Ethanol <=> Acetaldehyde. Ethanol + NAD+ <=> Acetaldehyde + NADH + H+ (R00754, EC 1.1.1.1). Catalysed by S-(hydroxymethyl)glutathione dehydrogenase / alcohol dehydrogenase: HU825_12565; alcohol dehydrogenase, propanol-preferring: HU825_04730, adhP (HU825_08145).
  (R)-S-Lactoylglutathione => (R)-Lactate. (R)-S-Lactoylglutathione + H2O <=> Glutathione + (R)-Lactate (R01736, EC 3.1.2.6). Catalysed by hydroxyacylglutathione hydrolase: gloB (HU825_15440).
  (R)-S-Lactoylglutathione <=> Methylglyoxal. (R)-S-Lactoylglutathione <=> Glutathione + Methylglyoxal (R02530, EC 4.4.1.5). Catalysed by lactoylglutathione lyase: gloA (HU825_10010).
  Ethanol <=> Acetaldehyde. Ethanol + 2 Ferricytochrome c <=> 2 Ferrocytochrome c + Acetaldehyde + 2 H+ (R05198, EC 1.1.2.8). Catalysed by alcohol dehydrogenase (cytochrome c): HU825_14110, HU825_15605.

Modules complete in this genome:
  Phosphate acetyltransferase-acetate kinase pathway, acetyl-CoA => acetate (M00579)
  Pyruvate oxidation, pyruvate => acetyl-CoA (M00307)
